Butanoate metabolism in Corynebacterium gottingense
Subsystem of 702969.3 (emmamglass/ProbioticsAndWomensHealth), a genome-scale metabolic model of Corynebacterium gottingense. It holds 3 reactions and 2 genes.
The model file names no subsystems; reactions are grouped by the subsystem or pathway that their identifiers have in BiGG, VMH, KEGG or MetaCyc, so a group may be only a fragment of its pathway.
The model names genes by KEGG entries, such as cuv:CUREI_08600. These are probably homologs, not this organism's own genes.

- BDOH + NAD <-> ACTN + NADH + H+ in the cytosol. (R,R)-Butane-2,3-diol:NAD+ oxidoreductase (EC 1.1.1.4), encoded by cuv:CUREI_08600.
- H+ + (2S)-2-hydroxy-2-methyl-3-oxobutanoate -> CO2 + (-)-acetoin in the cytosol. (S)-2-Hydroxy-2-Methyl-3-Oxobutanoate Carboxy-Lyase (EC 4.1.1.5), encoded by cii:CIMIT_02680.
- (-)-acetoin + NAD <-> DTYL + NADH + H+ in the cytosol. (R)-Acetoin:NAD+ oxidoreductase (EC 1.1.1.303), encoded by cuv:CUREI_08600.